Organism: Streptomyces afghaniensis 772. Proteins placed by automatic annotation (unreviewed entries).

Sub-pathway: isopentenyl diphosphate from 1-deoxy-D-xylulose 5-phosphate
Step 1 of 6: 1-deoxy-D-xylulose-5-phosphate reductoisomerase (EC 1.1.1.267). Genes: dxr (STAFG_7943, S4MEY3)
  2-C-methyl-D-erythritol 4-phosphate + NADP(+) = 1-deoxy-D-xylulose 5-phosphate + NADPH + H(+) [RHEA:13717]
Step 2 of 6: 2-C-methyl-D-erythritol 4-phosphate cytidylyltransferase (EC 2.7.7.60). Genes: ispD (STAFG_0531, S4N168), ispD (STAFG_2906, S4NNT9)
  2-C-methyl-D-erythritol 4-phosphate + CTP + H(+) = 4-CDP-2-C-methyl-D-erythritol + diphosphate [RHEA:13429]
Step 3 of 6: 4-(cytidine 5'-diphospho)-2-C-methyl-D-erythritol kinase (EC 2.7.1.148). Genes: ispE (STAFG_2295, S4MV25)
  4-CDP-2-C-methyl-D-erythritol + ATP = 4-CDP-2-C-methyl-D-erythritol 2-phosphate + ADP + H(+) [RHEA:18437]
Step 4 of 6: 2-C-methyl-D-erythritol 2,4-cyclodiphosphate synthase (EC 4.6.1.12). Genes: ispF (STAFG_2907, S4MW22)
  4-CDP-2-C-methyl-D-erythritol 2-phosphate = 2-C-methyl-D-erythritol 2,4-cyclic diphosphate + CMP [RHEA:23864]
Step 5 of 6: (E)-4-hydroxy-3-methylbut-2-enyl-diphosphate synthase (flavodoxin) (EC 1.17.7.3). Genes: ispG (STAFG_7945, S4M6X4), ispG (STAFG_3267, S4NMS4)
  (2E)-4-hydroxy-3-methylbut-2-enyl diphosphate + oxidized [flavodoxin] + H2O + 2 H(+) = 2-C-methyl-D-erythritol 2,4-cyclic diphosphate + reduced [flavodoxin] [RHEA:43604]
Step 6 of 6: 4-hydroxy-3-methylbut-2-enyl diphosphate reductase (EC 1.17.7.4). Genes: ispH (STAFG_7030, S4NCM6)
  dimethylallyl diphosphate + 2 oxidized [2Fe-2S]-[ferredoxin] + H2O = (2E)-4-hydroxy-3-methylbut-2-enyl diphosphate + 2 reduced [2Fe-2S]-[ferredoxin] + 2 H(+) [RHEA:24825]
  isopentenyl diphosphate + 2 oxidized [2Fe-2S]-[ferredoxin] + H2O = (2E)-4-hydroxy-3-methylbut-2-enyl diphosphate + 2 reduced [2Fe-2S]-[ferredoxin] + 2 H(+) [RHEA:24488]

Pathway: isopentenyl diphosphate biosynthesis via DXP pathway (isoprenoid biosynthesis) in Streptomyces afghaniensis 772.
